A KEGG organism pathway
Organism: Mycolicibacterium helvum (Prokaryotes > Bacteria > Actinomycetota > Mycolicibacterium)
Genes are placed on KEGG's reference pathway by orthology. The organism may not use every step.

## Reactions
* L-Glutamate => gamma-L-Glutamyl-L-cysteine. ATP + L-Glutamate + L-Cysteine <=> ADP + Orthophosphate + gamma-L-Glutamyl-L-cysteine (R00894, EC 6.3.2.2). Catalysed by glutamate---cysteine ligase: egtA (MHEL_26080); glutamate---cysteine ligase / carboxylate-amine ligase: MHEL_15530, MHEL_31320.
* 5-Oxoproline => L-Glutamate. ATP + 5-Oxoproline + 2 H2O <=> ADP + Orthophosphate + L-Glutamate (R00251, EC 3.5.2.9). Catalysed by 5-oxoprolinase (ATP-hydrolysing) subunit A: MHEL_27540.
* Glutathione => Glutathione disulfide. Hydrogen peroxide + 2 Glutathione <=> Glutathione disulfide + 2 H2O (R00274, EC 1.11.1.9). Catalysed by glutathione peroxidase: MHEL_29150.
* Cys-Gly => Glycine + L-Cysteine. Cys-Gly + H2O <=> L-Cysteine + Glycine (R00899, EC 3.4.11.1, 3.4.11.2). Catalysed by leucyl aminopeptidase: pepA_2 (MHEL_58970); aminopeptidase N: pepN (MHEL_02950).
* R-S-Cysteinylglycine => S-Substituted L-cysteine + Glycine. R-S-Cysteinylglycine + H2O <=> S-Substituted L-cysteine + Glycine (R04951, EC 3.4.11.1, 3.4.11.2). Catalysed by leucyl aminopeptidase: pepA_2; aminopeptidase N: pepN.
* NADP+ => NADPH. Isocitrate + NADP+ <=> 2-Oxoglutarate + CO2 + NADPH + H+ (R00267, EC 1.1.1.42). Catalysed by isocitrate dehydrogenase: MHEL_35130.
* NADP+ => NADPH. 6-Phospho-D-gluconate + NADP+ <=> D-Ribulose 5-phosphate + CO2 + NADPH + H+ (R01528, EC 1.1.1.44). Catalysed by 6-phosphogluconate dehydrogenase: MHEL_22030, gnd (MHEL_53350), MHEL_57720.
* NADP+ => NADPH. beta-D-Glucose 6-phosphate + NADP+ <=> D-Glucono-1,5-lactone 6-phosphate + NADPH + H+ (R02736, EC 1.1.1.363, 1.1.1.49). Catalysed by glucose-6-phosphate 1-dehydrogenase: zwf_1 (MHEL_44360), zwf_2 (MHEL_48590), zwf1 (MHEL_57730).

## Compounds on the reference map, across all species
NADPH; NADP+; Acetyl-CoA; L-Glutamate; Glycine; Glutathione; Ascorbate; L-Ornithine; L-Cysteine; Glutathione disulfide; Putrescine; L-Amino acid; Spermidine; gamma-L-Glutamyl-L-cysteine; Spermine; RX; Cys-Gly; Cadaverine; 5-Oxoproline; Trypanothione; R-S-Glutathione; Trypanothione disulfide; Bis-gamma-glutamylcystine; (5-L-Glutamyl)-L-amino acid; Dehydroascorbate; S-Substituted L-cysteine; S-Substituted N-acetyl-L-cysteine; R-S-Cysteinylglycine; Glutathionylspermidine; Glutathionylspermine; Bis(glutathionyl)spermine; Bis(glutathionyl)spermine disulfide; Aminopropylcadaverine; Glutathionylaminopropylcadaverine; Homotrypanothione; Homotrypanothione disulfide; Tryparedoxin; Tryparedoxin disulfide

The pathway described above: Glutathione metabolism - Mycolicibacterium helvum
KEGG pathway mhev00480
Class: Metabolism > Metabolism of other amino acids

## Related pathways
* Arginine biosynthesis; Alanine, aspartate and glutamate metabolism; Cysteine and methionine metabolism; Taurine and hypotaurine metabolism; Cyanoamino acid metabolism
